UMP biosynthesis via salvage pathway in Paramixta manurensis

Class: Pyrimidine metabolism. Proteins placed by automatic annotation (unreviewed entries).

Sub-pathway: UMP from uridine
Step 1 of 1: uridine/cytidine kinase (EC 2.7.1.48). Genes: udk (PMPD1_2858, A0A6M8UAW0)
  cytidine + ATP = CMP + ADP + H(+) [RHEA:24674]
  uridine + ATP = UMP + ADP + H(+) [RHEA:16825]

Sub-pathway: uracil from uridine (phosphorylase route)
Step 1 of 1: uridine phosphorylase (EC 2.4.2.3); pyrimidine-nucleoside phosphorylase (EC 2.4.2.2). Genes: PMPD1_4227 (A0A6M8UEE5)
  uridine + phosphate = alpha-D-ribose 1-phosphate + uracil [RHEA:24388]

Sub-pathway: UMP from uracil
Step 1 of 1: uracil phosphoribosyltransferase (EC 2.4.2.9). Genes: upp (PMPD1_3262, A0A6M8UIF2)
  UMP + diphosphate = 5-phospho-alpha-D-ribose 1-diphosphate + uracil [RHEA:13017]
